EMBL GEMs Kordia zhangzhouensis MCCC 1A00726: 4 hydroxyphenylacetate catabolism
Organism: Kordia zhangzhouensis MCCC 1A00726
5 reactions and 2 genes.
The model file names no subsystems; reactions are grouped by the subsystem or pathway that their identifiers have in BiGG, VMH, KEGG or MetaCyc, so a group may be only a fragment of its pathway.

1. 4 hydroxyphenylacetate 3 monooxygenase FADH2 (4HOXPACMOF), EC 1.14.14.9
   Flavin adenine dinucleotide reduced + O2 + 4-Hydroxyphenylacetate -> Flavin adenine dinucleotide oxidized + H2O + 3-4-Dihydroxyphenylacetate  (cytosol)

2. 3 4 dihydroxyphenylacetate 2 3 dioxygenase (DHPDO), EC 1.13.11.15
   O2 + 3-4-Dihydroxyphenylacetate -> H+ + 2-Hydroxy-5-carboxymethylmuconate-Semialdehyde  (cytosol)

3. 4 carboxy 2 hydroxymuconate 6 semialdehyde dehydrogenase (CMCMSAD), EC 1.2.1.60
   H2O + Nicotinamide adenine dinucleotide + 2-Hydroxy-5-carboxymethylmuconate-Semialdehyde -> 2 H+ + Nicotinamide adenine dinucleotide - reduced + 5-Carboxymethyl-2-hydroxymuconate  (cytosol)
   Genes: WP_046743610.1

4. 5 carboxymethyl 2 hydroxymuconate delta isomerase (CMHMI), EC 5.3.3.10
   5-Carboxymethyl-2-hydroxymuconate -> 5-Carboxy-2-oxohept-3-enedioate  (cytosol)

5. 5 carboxy 2 oxohept 3 enedioate decarboxylation (OPTCCL)
   H+ + 5-Carboxy-2-oxohept-3-enedioate -> CO2 + 2-Hydroxyhepta-2-4-dienedioate  (cytosol)
   Genes: WP_046745874.1